Pathway: Vancomycin resistance - Riemerella columbina
KEGG pathway rcl01502
Organism: Riemerella columbina (Prokaryotes > Bacteria > Bacteroidota > Riemerella)
Projected from a reference pathway through KEGG orthologs, so not all of it need apply to this organism.
Class: Human Diseases > Drug resistance: antimicrobial

Vancomycin (VCM) is a glycopeptide antibiotic agent that inhibits the synthesis of peptidolgycan in the production of bacterial cell walls. It is active in most Gram-positive bacteria and acts by binding to the D-Ala-D-Ala C-terminus of pentapeptide, thus blocking the addition of subunits to the peptidoglycan backbone. The resistance to VCM was first described among enterococci in the late 1980s in Europe. Subsequently, vancomycin-resistant enteococci (VRE) have been observed in many countries. The genes encoding resistance are carried on plasmids that can tranfer themselves from cell to cell and on tranponsons that can jump from plamids to the chromosome. Up to now, at least six resistance operon types are characterized, namely VanA, VanB, VanC, VanD, VanE and VanG. The VanA and VanB operons are detected on plasmids or in the chromosome, whereas the rest are found in the chromosome. In addition, Streptomyces, which is non-pathogenic, non-glycopeptide-producing actinomycete, also shows high-level resistance to VCM. In Streptomyces, novel genes (vanK and vanJ) are characterized with no counterparts found in the resistance clusters of pathogenic bacteria. The expression of vancomycin resistance pathway is induced by the VanS-VanR two component system, and D-Ala-D-Lac or D-Ala-D-Ser dipsipeptides are formed in place of D-Ala-D-Ala dipeptide. Thus, VCM cannot bind to pentadepsipeptide[D-Lac] or pentadepsipeptide[D-Ser]. The D-Ala-D-Lac variation shows high levels of resistance to VCM, especially in VanA type, wheras the D-Ala-D-Ser variation shows low levels of resistance. The modified pepidoglycan can interact with cross-linking enzymes (PBPs), thus cell wall is successfully formed.

## Genes
- NYR17_08310: D-alanine--D-alanine ligase [K01921; EC 6.3.2.4]
- NYR17_00850: bifunctional UDP-N-acetylmuramoyl-tripeptide:D-alanyl-D-alanine ligase/alanine racemase [K01798; EC 5.1.1.1, 6.3.2.10]
- murF (NYR17_05035): UDP-N-acetylmuramoyl-tripeptide--D-alanyl-D-alanine ligase [K01929; EC 6.3.2.10]
- mraY (NYR17_01140): phospho-N-acetylmuramoyl-pentapeptide-transferase [K01000; EC 2.7.8.13]
- murG (NYR17_01155): undecaprenyldiphospho-muramoylpentapeptide beta-N-acetylglucosaminyltransferase [K02563; EC 2.4.1.227]
